Cholesterol metabolism in Actinia tenebrosa

Class: Steroid metabolism. Proteins placed by automatic annotation (unreviewed entries).

Member: adrenodoxin-NADP(+) reductase (EC 1.18.1.6). Genes: LOC116293028 (A0A6P8HIR9)
  2 reduced [adrenodoxin] + NADP(+) + H(+) = 2 oxidized [adrenodoxin] + NADPH [RHEA:42312]
